A KEGG organism pathway
Organism: Bradyrhizobium xenonodulans (Prokaryotes > Bacteria > Alphaproteobacteria > Bradyrhizobium)
The steps and any description are KEGG's general ones. This genome's genes are matched to them by orthology.
Only part of this genome's gene assignments is listed here.

Reactions:
- GTP => 2,5-Diamino-6-(5-phospho-D-ribosylamino)pyrimidin-4(3H)-one. GTP + 4 H2O <=> Formate + 2,5-Diamino-6-(5-phospho-D-ribosylamino)pyrimidin-4(3H)-one + 2 Orthophosphate (R00425, EC 3.5.4.25). Catalysed by 3,4-dihydroxy 2-butanone 4-phosphate synthase / GTP cyclohydrolase II: ribB (I3J27_09400), ribB (I3J27_14555).
- 2,5-Diamino-6-(5-phospho-D-ribosylamino)pyrimidin-4(3H)-one => 5-Amino-6-(5'-phosphoribosylamino)uracil. 2,5-Diamino-6-(5-phospho-D-ribosylamino)pyrimidin-4(3H)-one + H2O <=> 5-Amino-6-(5'-phosphoribosylamino)uracil + Ammonia (R03459, EC 3.5.4.26). Catalysed by diaminohydroxyphosphoribosylaminopyrimidine deaminase / 5-amino-6-(5-phosphoribosylamino)uracil reductase: ribD (I3J27_21700).
- 5-Amino-6-(5'-phosphoribosylamino)uracil => 5-Amino-6-(5'-phospho-D-ribitylamino)uracil. 5-Amino-6-(5'-phospho-D-ribitylamino)uracil + NADP+ <=> 5-Amino-6-(5'-phosphoribosylamino)uracil + NADPH + H+ (R03458, EC 1.1.1.193). Catalysed by diaminohydroxyphosphoribosylaminopyrimidine deaminase / 5-amino-6-(5-phosphoribosylamino)uracil reductase: ribD.
- D-Ribulose 5-phosphate => L-3,4-Dihydroxybutan-2-one 4-phosphate. D-Ribulose 5-phosphate <=> L-3,4-Dihydroxybutan-2-one 4-phosphate + Formate (R07281, EC 4.1.99.12). Catalysed by 3,4-dihydroxy 2-butanone 4-phosphate synthase / GTP cyclohydrolase II: ribB.
- Riboflavin => FMN. ATP + Riboflavin <=> ADP + FMN (R00549, EC 2.7.1.26). Catalysed by riboflavin kinase / FMN adenylyltransferase: I3J27_30725.
- FMN => FAD. ATP + FMN <=> Diphosphate + FAD (R00161, EC 2.7.7.2). Catalysed by riboflavin kinase / FMN adenylyltransferase: I3J27_30725.
- Reduced FMN => Dimethylbenzimidazole. Reduced FMN + Oxygen <=> Dimethylbenzimidazole + D-Erythrose 4-phosphate + H2O (R09083, EC 1.13.11.79). Catalysed by 5,6-dimethylbenzimidazole synthase: bluB (I3J27_12685).

This pathway is Riboflavin metabolism - Bradyrhizobium xenonodulans.
KEGG pathway bxn00740
Class: Metabolism > Metabolism of cofactors and vitamins
